Organism: Lupinus albus
Source: MapMan bin assignment (PLAZA 5.0)

Genes assigned to this bin (1):
- Lalb_Chr11g0072331

MapMan bin: Enzyme classification > EC_5 isomerases > EC_5.3 intramolecular oxidoreductase
Identifier: 50.5.3
Parent bin: Enzyme classification > EC_5 isomerases
